EMBL GEMs Alicyclobacillus contaminans DSM 17975: Oxidative Phosphorylation
Organism: Alicyclobacillus contaminans DSM 17975
9 reactions and 15 genes.
The model file names no subsystems; reactions are grouped by the subsystem or pathway that their identifiers have in BiGG, VMH, KEGG or MetaCyc, so a group may be only a fragment of its pathway.

reaction | equation | compartment | EC | gene rule | PMID
CA2abc: Calcium transport via ABC system | ATP [cytosol] + H2O [cytosol] + Calcium [extracellular space] -> ADP [cytosol] + Calcium [cytosol] + H+ [cytosol] + Phosphate [cytosol] | several | 3.6.3.8 | WP_051322389.1 | -
L_LACD2: L-Lactate dehydrogenase (ubiquinone) | L-Lactate + Ubiquinone-8 -> Pyruvate + Ubiquinol-8 | cytosol | 1.1.2.3 | WP_026976107.1 | -
L_LACD3: L-Lactate dehydrogenase (menaquinone) | L-Lactate + Menaquinone 8 -> Menaquinol 8 + Pyruvate | cytosol | 1.1.2.3 | WP_026976107.1 | -
NADH10: NADH dehydrogenase (menaquinone-8 & 0 protons) | H+ + Menaquinone 8 + NADH -> Menaquinol 8 + NAD+ | cytosol | - | WP_026974647.1 | -
NADPHQR2: NADPH Quinone Reductase (Ubiquinone-8) | H+ + NADPH + Ubiquinone-8 -> NADP+ + Ubiquinol-8 | cytosol | - | WP_026975902.1 | -
NADPHQR3: NADPH Quinone Reductase (Menaquinone-8) | H+ + Menaquinone 8 + NADPH -> Menaquinol 8 + NADP+ | cytosol | - | WP_026974647.1 | -
QRr | H+ + NADPH + Ubiquinone -> NADP+ + Ubiquinol | cytosol | - | WP_026974737.1 | -
SUCD4: Succinate dehyrdogenase | FADH2 + Ubiquinone-8 -> FAD + Ubiquinol-8 | cytosol | - | WP_026973789.1 and WP_026973790.1 and WP_035485091.1 | -
TRDR: Thioredoxin reductase (NADPH) | H+ + NADPH + Oxidized thioredoxin -> NADP+ + Reduced thioredoxin | cytosol | 1.8.1.9 | WP_026973691.1 or WP_026974230.1 or WP_026975092.1 or WP_026975219.1 or WP_035485114.1 or WP_051321776.1 or (WP_026974230.1 and WP_026975777.1) or (WP_026974230.1 and WP_051321776.1) | -